Protein homeostasis > ubiquitin-proteasome system > ubiquitin-fold protein conjugation > ubiquitin conjugation (ubiquitylation) > ubiquitin receptor regulatory protein (DA1)
Oropetium thomaeum, MapMan bin assignment (PLAZA 5.0)

Identifier: 19.2.2.1.6
Parent bin: Protein homeostasis > ubiquitin-proteasome system > ubiquitin-fold protein conjugation > ubiquitin conjugation (ubiquitylation)

Genes assigned to this bin (6):
Ot_Chr10_gn30347, Ot_Chr2_g17319, Ot_Chr4_g00816, Ot_Chr4_g08349, Ot_Chr4_gn35562, Ot_Un130_gn40074
